Vesicle trafficking > endocytic trafficking > ESCRT-mediated sorting > VPS4-VTA1 ESCRT-disassembly complex
Oryza sativa Japonica Group, MapMan bin assignment (MapMan store resource 541)

Identifier: 22.3.1.4
Parent bin: Vesicle trafficking > endocytic trafficking > ESCRT-mediated sorting
Child terms with annotated genes: Vesicle trafficking > endocytic trafficking > ESCRT-mediated sorting > VPS4-VTA1 ESCRT-disassembly complex > ATPase component VPS4/SKD1 (3); Vesicle trafficking > endocytic trafficking > ESCRT-mediated sorting > VPS4-VTA1 ESCRT-disassembly complex > regulatory component VTA1/LIP5 (1)

Vesicle trafficking > endocytic trafficking > ESCRT-mediated sorting > VPS4-VTA1 ESCRT-disassembly complex > ATPase component VPS4/SKD1 (3):
LOC4325480, LOC107275709, LOC4328374

Vesicle trafficking > endocytic trafficking > ESCRT-mediated sorting > VPS4-VTA1 ESCRT-disassembly complex > regulatory component VTA1/LIP5 (1):
LOC4340850
